Organism: Solanum tuberosum
Source: PotatoCyc_SGN Gramene table (computationally predicted pathway/genome database)

Reactions in order:
1. 3,8-divinyl chlorophyllide a + NADPH + H+ => chlorophyllide a + NADP+ (EC 1.3.1.75)
   no enzyme is linked to this step in the database
2. H+ + chlorophyllide a + geranylgeranyl diphosphate => geranylgeranyl chlorophyll a + diphosphate (EC 2.5.1.62)
   enzyme: CHLOROPHYLL SYNTHETASE, encoded by SGNU273639
3. geranylgeranyl chlorophyll a + NADPH + H+ => dihydrogeranylgeranyl chlorophyll a + NADP+ (EC 1.3.1)
   no enzyme is linked to this step in the database
4. dihydrogeranylgeranyl chlorophyll a + NADPH + H+ => tetrahydrogeranylgeranyl chlorophyll a + NADP+ (EC 1.3.1)
   no enzyme is linked to this step in the database
5. tetrahydrogeranylgeranyl chlorophyll a + NADPH + H+ => chlorophyll a + NADP+ (EC 1.3.1)
   no enzyme is linked to this step in the database

Genes (1): SGNU273639

The pathway described above is: chlorophyll a biosynthesis II

Identifier: PWY-5064
Pathway class: Chlorophyll a Biosynthesis
Linked pathways: geranylgeranyl diphosphate -> geranylgeranyl diphosphate biosynthesis
Evidence in the reference record: computational

Summary (from the reference record of this pathway):
General Information: Chlorophyll a (Chla) and chlorophyll b (Chlb) are the light harvesting pigments that function to capture photons and transfer them to the reaction centers. Chla and Chlb share the same structure except for the side chain at C-7 which is a methyl group in Chla and a formyl group in Chlb. This pathway describes the biosynthesis of Chla biosynthesis via the esterification of chlorophyllide a with geranylgeranyl diphosphate diphosphate. This esterification step is followed by several steps of reduction leading to the formation of chlorophyll a [PMID 9492312].
